Organism: Arabidopsis thaliana

Ligands in cell-cell communication lists:
- CKX5 (Cytokinin dehydrogenase 5): listed by PlantPhoneDB; from STRING

Receptor: PIN1
Protein name: Auxin efflux carrier component 1